A KEGG organism pathway
Organism: Ipomoea nil (Japanese morning glory) (Eukaryotes > Plants > Eudicots > Morning-glory family)
Projected from a reference pathway through KEGG orthologs, so not all of it need apply to this organism.

Reactions:
Crotonoyl-CoA => (S)-3-Hydroxybutanoyl-CoA. (S)-3-Hydroxybutanoyl-CoA <=> Crotonoyl-CoA + H2O (R03026, EC 4.2.1.17). Catalysed by enoyl-CoA hydratase: 109169697.
Acetoacetyl-CoA => Acetyl-CoA. 2 Acetyl-CoA <=> CoA + Acetoacetyl-CoA (R00238, EC 2.3.1.9). Catalysed by acetyl-CoA C-acetyltransferase: 109158912, 109162810, 109188038.
L-Lysine => N6-(L-1,3-Dicarboxypropyl)-L-lysine. N6-(L-1,3-Dicarboxypropyl)-L-lysine + NADP+ + H2O <=> L-Lysine + 2-Oxoglutarate + NADPH + H+ (R00716, EC 1.5.1.8). Catalysed by alpha-aminoadipic semialdehyde synthase: 109190601.
N6-(L-1,3-Dicarboxypropyl)-L-lysine <=> L-2-Aminoadipate 6-semialdehyde. N6-(L-1,3-Dicarboxypropyl)-L-lysine + NAD+ + H2O <=> L-Glutamate + L-2-Aminoadipate 6-semialdehyde + NADH + H+ (R02313, EC 1.5.1.9). Catalysed by alpha-aminoadipic semialdehyde synthase: 109190601.
L-2-Aminoadipate 6-semialdehyde => L-2-Aminoadipate. L-2-Aminoadipate 6-semialdehyde + NAD+ + H2O <=> L-2-Aminoadipate + NADH + H+ (R03102, EC 1.2.1.31). Catalysed by aldehyde dehydrogenase family 7 member A1: 109187725, 109176332, PnG13-12 (109192542).
L-2-Aminoadipate 6-semialdehyde => L-2-Aminoadipate. L-2-Aminoadipate 6-semialdehyde + NADP+ + H2O <=> L-2-Aminoadipate + NADPH + H+ (R03103, EC 1.2.1.31). Catalysed by aldehyde dehydrogenase family 7 member A1: 109187725, 109176332, PnG13-12.
[Dihydrolipoyllysine-residue succinyltransferase] S-glutaryldihydrolipoyllysine => Glutaryl-CoA. Glutaryl-CoA + Enzyme N6-(dihydrolipoyl)lysine <=> CoA + [Dihydrolipoyllysine-residue succinyltransferase] S-glutaryldihydrolipoyllysine (R02571, EC 2.3.1.61). Catalysed by 2-oxoglutarate dehydrogenase E2 component (dihydrolipoamide succinyltransferase): 109188411, 109190760.
Enzyme N6-(dihydrolipoyl)lysine => Enzyme N6-(lipoyl)lysine. Enzyme N6-(dihydrolipoyl)lysine + NAD+ <=> Enzyme N6-(lipoyl)lysine + NADH + H+ (R07618, EC 1.8.1.4). Catalysed by dihydrolipoyl dehydrogenase: 109182311, 109155430, 109175588, 109158038.
L-Pipecolate => (S)-2,3,4,5-Tetrahydropyridine-2-carboxylate. L-Pipecolate + Oxygen <=> (S)-2,3,4,5-Tetrahydropyridine-2-carboxylate + Hydrogen peroxide (R02204, EC 1.5.3.7). Catalysed by sarcosine oxidase / L-pipecolate oxidase: 109181494, 109181495.
Protein lysine => Protein N6-methyl-L-lysine. Protein lysine + S-Adenosyl-L-methionine <=> Protein N6-methyl-L-lysine + S-Adenosyl-L-homocysteine (R03875, EC 2.1.1.354, 2.1.1.355, 2.1.1.356, 2.1.1.357, 2.1.1.368, 2.1.1.369, 2.1.1.60). Catalysed by [histone H3]-lysine9 N-trimethyltransferase EHMT: 109185125, 109175855, 109176461, 109174871; [histone H3]-lysine4/36 N-trimethyltransferase SMYD: 109177438; [histone H3]-lysine27 N-trimethyltransferase EZH2: 109191258; [histone H3]-lysine36 N-dimethyltransferase SETMAR: 109182178; calmodulin-lysine N-methyltransferase: 109172692; [histone H3]-lysine4 N-trimethyltransferase ATXR3: 109163430; [histone H3]-lysine9 N-dimethyltransferase: 109161718, 109158965; [histone H3]-lysine27 N-methyltransferase: 109183447, 109146583, 109189223.
Protein N6-methyl-L-lysine => Protein N6,N6-dimethyl-L-lysine. S-Adenosyl-L-methionine + Protein N6-methyl-L-lysine <=> S-Adenosyl-L-homocysteine + Protein N6,N6-dimethyl-L-lysine (R04866, EC 2.1.1.354, 2.1.1.355, 2.1.1.356, 2.1.1.357, 2.1.1.368, 2.1.1.60). Catalysed by [histone H3]-lysine9 N-trimethyltransferase EHMT: 109185125, 109175855, 109176461, 109174871; [histone H3]-lysine4/36 N-trimethyltransferase SMYD: 109177438; [histone H3]-lysine27 N-trimethyltransferase EZH2: 109191258; [histone H3]-lysine36 N-dimethyltransferase SETMAR: 109182178; calmodulin-lysine N-methyltransferase: 109172692; [histone H3]-lysine4 N-trimethyltransferase ATXR3: 109163430; [histone H3]-lysine9 N-dimethyltransferase: 109161718, 109158965.
Protein N6,N6-dimethyl-L-lysine => Protein N6,N6,N6-trimethyl-L-lysine. S-Adenosyl-L-methionine + Protein N6,N6-dimethyl-L-lysine <=> S-Adenosyl-L-homocysteine + Protein N6,N6,N6-trimethyl-L-lysine (R04867, EC 2.1.1.354, 2.1.1.355, 2.1.1.356, 2.1.1.60). Catalysed by [histone H3]-lysine9 N-trimethyltransferase EHMT: 109185125, 109175855, 109176461, 109174871; [histone H3]-lysine4/36 N-trimethyltransferase SMYD: 109177438; [histone H3]-lysine27 N-trimethyltransferase EZH2: 109191258; calmodulin-lysine N-methyltransferase: 109172692; [histone H3]-lysine4 N-trimethyltransferase ATXR3: 109163430.
4-Trimethylammoniobutanal => 4-Trimethylammoniobutanoate. 4-Trimethylammoniobutanal + NAD+ + H2O <=> 4-Trimethylammoniobutanoate + NADH + H+ (R03283, EC 1.2.1.3). Catalysed by aldehyde dehydrogenase (NAD+): 109171964, 109154542, 109190761, 109191192, 109177947; aldehyde dehydrogenase family 7 member A1: 109187725, 109176332, PnG13-12.

Name of this pathway: Lysine degradation - Ipomoea nil (Japanese morning glory)
KEGG pathway ini00310
Class: Metabolism > Amino acid metabolism
